Pentose phosphate pathway in Raoultella ornithinolytica 2 156 04 S1 C1
Subsystem of AGORA2 Raoultella ornithinolytica 2 156 04 S1 C1, a genome-scale metabolic model of Raoultella ornithinolytica 2 156 04 S1 C1, version 2.01. It holds 27 reactions and 42 genes.

reaction | equation | compartment | EC | gene rule | PMID
5-dehydro-D-gluconate reductase | 5-Dehydro-D-gluconate + proton + Nicotinamide adenine dinucleotide phosphate - reduced <=> D-gluconate + Nicotinamide adenine dinucleotide phosphate | cytosol | 1.1.1.69 | AB00_RS23865 or AB00_RS21840 | -
gluconate 2-dehydrogenase (acceptor) | Flavin adenine dinucleotide oxidized + D-gluconate => 2-Dehydro-D-gluconate + Flavin adenine dinucleotide reduced | cytosol | 1.1.99.3 | AB00_RS11940 or AB00_RS11935 or AB00_RS11945 | -
gluconokinase | ATP + D-gluconate => 6-Phospho-D-gluconate + ADP + proton | cytosol | 2.7.1.12 | AB00_RS23870 or AB00_RS04300 | -
6-phosphogluconate dehydratase | 6-Phospho-D-gluconate => 2-Dehydro-3-deoxy-D-gluconate 6-phosphate + Water | cytosol | 4.2.1.12 | AB00_RS18055 | -
2-dehydro-3-deoxy-phosphogluconate aldolase | 2-Dehydro-3-deoxy-D-gluconate 6-phosphate => Glyceraldehyde 3-phosphate + Pyruvate | cytosol | 4.1.2.14 | - | -
2-Deoxy-D-ribose-5-phosphate acetaldehyde-lyase | 2-deoxy-D-ribose 5-phosphate(2-) <=> Acetaldehyde + Glyceraldehyde 3-phosphate | cytosol | 4.1.2.4 | AB00_RS24130 | -
Transaldolase | Glyceraldehyde 3-phosphate + Sedoheptulose 7-phosphate <=> D-Erythrose 4-phosphate + D-Fructose 6-phosphate | cytosol | 2.2.1.2 | AB00_RS16790 or AB00_RS24020 or AB00_RS01715 | -
Sedoheptulose 1,7-bisphosphate D-glyceraldehyde-3-phosphate-lyase | Sedoheptulose 1,7-bisphosphate <=> Dihydroxyacetone phosphate + D-Erythrose 4-phosphate | cytosol | 4.1.2.13 | (AB00_RS21705 or AB00_RS06565) or AB00_RS10365 | -
Transketolase | D-Erythrose 4-phosphate + D-xylulose 5-phosphate(2-) <=> D-Fructose 6-phosphate + Glyceraldehyde 3-phosphate | cytosol | 2.2.1.1 | (AB00_RS06550 or AB00_RS09105) or (AB00_RS20385 or AB00_RS18805) or (AB00_RS18800 or AB00_RS20390) | -
Transketolase | alpha-D-Ribose 5-phosphate + D-xylulose 5-phosphate(2-) <=> Glyceraldehyde 3-phosphate + Sedoheptulose 7-phosphate | cytosol | 2.2.1.1 | (AB00_RS06550 or AB00_RS09105) or (AB00_RS18805 or AB00_RS20385) or (AB00_RS20390 or AB00_RS18800) | -
ATPSedoheptulose 7-phosphate 1-phosphotransferase | ATP + Sedoheptulose 7-phosphate => ADP + proton + Sedoheptulose 1,7-bisphosphate | cytosol | 2.7.1.11 | AB00_RS01785 or AB00_RS01940 | -
Phosphogluconate Dehydrogenase | 6-Phospho-D-gluconate + Nicotinamide adenine dinucleotide phosphate => Carbon dioxide + Nicotinamide adenine dinucleotide phosphate - reduced + D-ribulose 5-phosphate(2-) | cytosol | 1.1.1.351, 1.1.1.44 | AB00_RS10590 | -
Ribulose 5-Phosphate 3-Epimerase | D-ribulose 5-phosphate(2-) <=> D-xylulose 5-phosphate(2-) | cytosol | 5.1.3.1 | AB00_RS04510 | -
Ribose-5-Phosphate Isomerase | alpha-D-Ribose 5-phosphate <=> D-ribulose 5-phosphate(2-) | cytosol | 5.3.1.6 | AB00_RS06590 or (AB00_RS16795 or AB00_RS01025) | -
phosphogluconate dehydrogenase, NAD-dependent | 6-Phospho-D-gluconate + Nicotinamide adenine dinucleotide => Carbon dioxide + Nicotinamide adenine dinucleotide - reduced + D-ribulose 5-phosphate(2-) | cytosol | - | AB00_RS10590 | -
Deoxyribokinase | ATP + 2-deoxy-D-ribose => 2-deoxy-D-ribose 5-phosphate(2-) + ADP + proton | cytosol | 2.7.1.15 | AB00_RS02920 or AB00_RS02580 or AB00_RS11050 or AB00_RS13845 or AB00_RS21700 or AB00_RS20205 | -
2-Deoxy-D-Ribose 1-Phosphate 1, 5-Phosphomutase Ec:5.4.2.7 | 2-Deoxy-D-ribose 1-phosphate <=> 2-deoxy-D-ribose 5-phosphate(2-) | cytosol | 5.4.2.7 | AB00_RS24120 | -
beta-D-Glucose-6-phosphateNADP+ 1-oxoreductase | beta-D-glucose 6-phosphate + Nicotinamide adenine dinucleotide phosphate <=> 6-phospho-D-glucono-1,5-lactone + proton + Nicotinamide adenine dinucleotide phosphate - reduced | cytosol | 1.1.1.49 | AB00_RS18060 | -
6-Phosphogluconolactonase | 6-phospho-D-glucono-1,5-lactone + Water => 6-Phospho-D-gluconate + proton | cytosol | 3.1.1.31 | AB00_RS19550 | -
glucose 6-phosphate dehydrogenase | D-Glucose 6-phosphate + Nicotinamide adenine dinucleotide phosphate => 6-phospho-D-glucono-1,5-lactone + proton + Nicotinamide adenine dinucleotide phosphate - reduced | cytosol | - | AB00_RS18060 | -
Glucose dehydrogenase (ubiquinone-8 as acceptor), periplasmatic | D-glucose [periplasm] + Water [periplasm] + Ubiquinone-8 [cytosol] => D-gluconate [periplasm] + proton [periplasm] + Ubiquinol-8 [cytosol] | several | - | - | -
Phosphopentomutase | alpha-D-Ribose 1-phosphate <=> alpha-D-Ribose 5-phosphate | cytosol | 5.4.2.-, 5.4.2.2, 5.4.2.7 | AB00_RS24120 | -
Phosphoribosylpyrophosphate Synthetase | ATP + alpha-D-Ribose 5-phosphate <=> AMP + proton + 5-Phospho-alpha-D-ribose 1-diphosphate | cytosol | 2.7.6.1 | AB00_RS17300 | -
Ribokinase | ATP + D-ribose => ADP + proton + alpha-D-Ribose 5-phosphate | cytosol | 2.7.1.15 | AB00_RS13845 or AB00_RS21700 or AB00_RS20205 or AB00_RS02580 or AB00_RS11050 or AB00_RS02920 | -
D-Ribulokinase | ATP + D-ribulose => ADP + proton + D-ribulose 5-phosphate(2-) | cytosol | 2.7.1.47 | AB00_RS23750 or AB00_RS10380 | -
L-ribulokinase (L-ribulose) | ATP + L-Ribulose => ADP + proton + L-Ribulose 5-phosphate | cytosol | 2.7.1.16 | AB00_RS23750 | -
Xylulokinase | ATP + D-xylulose => ADP + proton + D-xylulose 5-phosphate(2-) | cytosol | 2.7.1.17 | AB00_RS10405 or AB00_RS03600 | -

Genes: AB00_RS23865, AB00_RS21840, AB00_RS11940, AB00_RS11935, AB00_RS11945, AB00_RS02920, AB00_RS02580, AB00_RS11050, AB00_RS13845, AB00_RS21700, AB00_RS20205, AB00_RS24130, AB00_RS18055, AB00_RS21705, AB00_RS06565, AB00_RS10365, AB00_RS18060, AB00_RS10590, AB00_RS23870, AB00_RS04300, AB00_RS01785, AB00_RS01940, AB00_RS19550, AB00_RS24120, AB00_RS17300, AB00_RS23750, AB00_RS10380, AB00_RS04510, AB00_RS06590, AB00_RS16795, AB00_RS01025, AB00_RS16790, AB00_RS24020, AB00_RS01715, AB00_RS06550, AB00_RS09105, AB00_RS18805, AB00_RS20385, AB00_RS20390, AB00_RS18800, AB00_RS10405, AB00_RS03600